Pathway: Carotenoid biosynthesis - Guyparkeria halophila
KEGG pathway ghl00906
Organism: Guyparkeria halophila (Prokaryotes > Bacteria > other Gammaproteobacteria > Guyparkeria)
Genes are placed on KEGG's reference pathway by orthology. The organism may not use every step.
Class: Metabolism > Metabolism of terpenoids and polyketides

[Reactions]
  Geranylgeranyl diphosphate => Prephytoene diphosphate. 2 Geranylgeranyl diphosphate <=> Diphosphate + Prephytoene diphosphate (R02065, EC 2.5.1.32). Catalysed by 15-cis-phytoene synthase: GM160_03710.
  Prephytoene diphosphate => 15-cis-Phytoene. Prephytoene diphosphate <=> Diphosphate + 15-cis-Phytoene (R04218, EC 2.5.1.32). Catalysed by 15-cis-phytoene synthase: GM160_03710.
  Prephytoene diphosphate => 15-cis-Phytoene. Prephytoene diphosphate <=> all-trans-Phytoene + Diphosphate (R07270, EC 2.5.1.32). Catalysed by 15-cis-phytoene synthase: GM160_03710.
